FAD biosynthesis in Streptomyces buecherae

Class: Cofactor biosynthesis. Proteins placed by automatic annotation (unreviewed entries).

Sub-pathway: FAD from FMN
Step 1 of 1: FAD synthase (EC 2.7.7.2); riboflavin kinase (EC 2.7.1.26). Genes: HUT08_27795 (A0A7H8NE47)
  FMN + ATP + H(+) = FAD + diphosphate [RHEA:17237]
  riboflavin + ATP = FMN + ADP + H(+) [RHEA:14357]
